Sulfur metabolism - Eublepharis macularius (Leopard gecko)
KEGG pathway emc00920
Organism: Eublepharis macularius (Leopard gecko) (Eukaryotes > Animals > Reptiles > Squamata)
Genes are placed on KEGG's reference pathway by orthology. The organism may not use every step.
Class: Metabolism > Energy metabolism

Reactions:
Sulfate <=> Adenylyl sulfate. ATP + Sulfate <=> Diphosphate + Adenylyl sulfate (R00529, EC 2.7.7.4). Catalysed by 3'-phosphoadenosine 5'-phosphosulfate synthase: PAPSS2 (129331911), PAPSS1 (129337065).
Adenylyl sulfate => 3'-Phosphoadenylyl sulfate. ATP + Adenylyl sulfate <=> ADP + 3'-Phosphoadenylyl sulfate (R00509, EC 2.7.1.25). Catalysed by 3'-phosphoadenosine 5'-phosphosulfate synthase: PAPSS2, PAPSS1.
3'-Phosphoadenylyl sulfate => Adenylyl sulfate. 3'-Phosphoadenylyl sulfate + H2O <=> Adenylyl sulfate + Orthophosphate (R00508, EC 3.1.3.7). Catalysed by 3'(2'), 5'-bisphosphate nucleotidase: BPNT1 (129343877); Golgi-resident PAP phosphatase: BPNT2 (129333483).
Sulfite => Sulfate. Sulfite + Oxygen + H2O <=> Sulfate + Hydrogen peroxide (R00533, EC 1.8.3.1). Catalysed by sulfite oxidase: SUOX (129346631).
Hydrogen sulfide => S-Sulfanylglutathione. Hydrogen sulfide + Glutathione + Quinone <=> S-Sulfanylglutathione + Hydroquinone (R11929, EC 1.8.5.8). Catalysed by eukaryotic sulfide quinone oxidoreductase: SQOR (129345431).
S-Sulfanylglutathione => Sulfite. S-Sulfanylglutathione + Oxygen + H2O <=> Glutathione + Sulfite (R08678, EC 1.13.11.18). Catalysed by sulfur dioxygenase: ETHE1 (129343442).
Methanethiol => Hydrogen sulfide. Methanethiol + Oxygen + H2O <=> Hydrogen sulfide + Formaldehyde + Hydrogen peroxide (R01851, EC 1.8.3.4). Catalysed by methanethiol oxidase: 129329067, 129329976, 129332476, 129342196.
Thiosulfate => Sulfite. Thiosulfate + Cyanide ion <=> Sulfite + Thiocyanate (R01931, EC 2.8.1.1). Catalysed by thiosulfate/3-mercaptopyruvate sulfurtransferase: MPST (129335512), TST (129335513).
